Thhalv10024893m.g targets
Eutrema salsugineum, PlantRegMap

Method: promoter motif matches that lie in conserved elements or pass the FunTFBS conservation filter

Targets with a functional binding site (FunTFBS) (6):
Thhalv10009907m.g Thhalv10016766m.g Thhalv10007469m.g Thhalv10022308m.g Thhalv10008516m.g Thhalv10002971m.g

Targets with a motif in a conserved element (57):
Thhalv10020551m.g, Thhalv10020138m.g, Thhalv10016816m.g, Thhalv10021272m.g, Thhalv10002691m.g, Thhalv10025093m.g, Thhalv10026340m.g, Thhalv10026528m.g, Thhalv10016444m.g, Thhalv10024431m.g, Thhalv10027223m.g, Thhalv10016056m.g, Thhalv10006563m.g, Thhalv10011036m.g, Thhalv10025295m.g, Thhalv10005409m.g, Thhalv10006332m.g, Thhalv10022298m.g, Thhalv10016492m.g, Thhalv10023930m.g, Thhalv10025715m.g, Thhalv10024569m.g, Thhalv10028087m.g, Thhalv10027568m.g, Thhalv10027111m.g,
Thhalv10019569m.g, Thhalv10021171m.g, Thhalv10019498m.g, Thhalv10017371m.g, Thhalv10011362m.g, Thhalv10021125m.g, Thhalv10012207m.g, Thhalv10014626m.g, Thhalv10024084m.g, Thhalv10022621m.g, Thhalv10027433m.g, Thhalv10027022m.g, Thhalv10027254m.g, Thhalv10022976m.g, Thhalv10022036m.g, Thhalv10006424m.g, Thhalv10016897m.g, Thhalv10016054m.g, Thhalv10013631m.g, Thhalv10027601m.g, Thhalv10018809m.g, Thhalv10027618m.g, Thhalv10021641m.g, Thhalv10026401m.g, Thhalv10015256m.g,
Thhalv10001174m.g, Thhalv10016592m.g, Thhalv10003500m.g, Thhalv10014719m.g, Thhalv10006630m.g, Thhalv10013061m.g, Thhalv10014877m.g
